Polypeptide chain elongation in Pseudomonas bharatica CSV86

Class: Protein biosynthesis. Proteins placed by automatic annotation (unreviewed entries).

Other members. Genes: efp (CSV86_003730, L1LT12)
